CTP biosynthesis via de novo pathway in Methanocaldococcus infernus ME

Class: Pyrimidine metabolism. Proteins placed by automatic annotation (unreviewed entries).

Sub-pathway: UDP from UMP (UMPK route)
Step 1 of 1: UMP kinase (EC 2.7.4.22). Genes: pyrH (Metin_1084, D5VT39)
  UMP + ATP = UDP + ADP [RHEA:24400]

Sub-pathway: CTP from UDP
Step 2 of 2: CTP synthase (glutamine hydrolyzing) (EC 6.3.4.2). Genes: pyrG (Metin_0244, D5VQR1)
  UTP + L-glutamine + ATP + H2O = CTP + L-glutamate + ADP + phosphate + 2 H(+) [RHEA:26426]
  L-glutamine + H2O = L-glutamate + NH4(+) [RHEA:15889]
  UTP + NH4(+) + ATP = CTP + ADP + phosphate + 2 H(+) [RHEA:16597]
